L-isoleucine biosynthesis in Companilactobacillus halodurans

Class: Amino-acid biosynthesis. Proteins placed by automatic annotation (unreviewed entries).

Sub-pathway: L-isoleucine from 2-oxobutanoate
Step 4 of 4: branched-chain-amino-acid transaminase (EC 2.6.1.42). Genes: FHL05_09750 (A0A5P0ZYI8)
  L-valine + 2-oxoglutarate = 3-methyl-2-oxobutanoate + L-glutamate [RHEA:24813]
  L-isoleucine + 2-oxoglutarate = (S)-3-methyl-2-oxopentanoate + L-glutamate [RHEA:24801]
  L-leucine + 2-oxoglutarate = 4-methyl-2-oxopentanoate + L-glutamate [RHEA:18321]
